Ubiquinone biosynthesis in Maridesulfovibrio gilichinskyi

Class: Cofactor biosynthesis. Proteins placed by automatic annotation (unreviewed entries).

Member: demethylmenaquinone methyltransferase (EC 2.1.1.163). Genes: menG (SAMN06295933_1165, A0A1X7CSU7)
  a 2-demethylmenaquinol + S-adenosyl-L-methionine = a menaquinol + S-adenosyl-L-homocysteine + H(+) [RHEA:42640]
